Glutathione biosynthesis in Ceyx cyanopectus

Class: Sulfur metabolism. Proteins placed by automatic annotation (unreviewed entries).

Sub-pathway: glutathione from L-cysteine and L-glutamate
Step 1 of 2: glutamate--cysteine ligase (EC 6.3.2.2). Genes: Gclc (CEYCYA_R06095, A0A7L4N3L8)
  L-cysteine + L-glutamate + ATP = gamma-L-glutamyl-L-cysteine + ADP + phosphate + H(+) [RHEA:13285]

Not placed at a step:
Other members. Genes: Gclm (CEYCYA_R02864, A0A7L4NLN4)
